Organism: Trichococcus palustris. Proteins placed by automatic annotation (unreviewed entries).

Sub-pathway: protein N(6)-(lipoyl)lysine from octanoyl-[acyl-carrier-protein]
Step 2 of 2: lipoyl synthase (EC 2.8.1.8). Genes: lipA (Tpal_265, A0A143Y550)
  [[Fe-S] cluster scaffold protein carrying a second [4Fe-4S](2+) cluster] + N(6)-octanoyl-L-lysyl-[protein] + 2 oxidized [2Fe-2S]-[ferredoxin] + 2 S-adenosyl-L-methionine + 4 H(+) = [[Fe-S] cluster scaffold protein] + N(6)-[(R)-dihydrolipoyl]-L-lysyl-[protein] + 4 Fe(3+) + 2 hydrogen sulfide + 2 5'-deoxyadenosine + 2 L-methionine + 2 reduced [2Fe-2S]-[ferredoxin] [RHEA:16585]

Pathway: protein lipoylation via endogenous pathway (protein modification) in Trichococcus palustris.
